Gut microbiome atlas model msp_1319: Fluorobenzoate degradation
Organism: unclassified Christensenellaceae-Catabacteriaceae (metagenomic species pangenome msp_1319)
5 reactions.
The model file names no subsystems; reactions are grouped by the subsystem or pathway that their identifiers have in BiGG, VMH, KEGG or MetaCyc, so a group may be only a fragment of its pathway.

- NADH + O2 + H+ + 2-Fluorobenzoate → NAD + 2-Fluorocyclohexadiene-cis,cis-1,2-diol-1-carboxylate in the cytosol. 2-fluorobenzoate,NADH:oxygen oxidoreductase (1,2-hydroxylating) (EC 1.14.12.10), no gene assigned.
- NADH + O2 + H+ + 2-Fluorobenzoate → NAD + 6-Fluorocyclohexadiene-cis,cis-1,2-diol-1-carboxylate in the cytosol. 2-fluorobenzoate,NADH:oxygen oxidoreductase (1,2-hydroxylating) (EC 1.14.12.10), no gene assigned.
- NADH + O2 + H+ + 3-Fluorobenzoate → NAD + 3-Fluorocyclohexadiene-cis,cis-1,2-diol-1-carboxylate in the cytosol. 3-fluorobenzoate,NADH:oxygen oxidoreductase (1,2-hydroxylating) (EC 1.14.12.10), no gene assigned.
- NADH + O2 + H+ + 3-Fluorobenzoate → NAD + 5-Fluorocyclohexadiene-cis,cis-1,2-diol-1-carboxylate in the cytosol. 3-fluorobenzoate,NADH:oxygen oxidoreductase (1,2-hydroxylating) (EC 1.14.12.10), no gene assigned.
- NADH + O2 + H+ + 4-Fluorobenzoate → NAD + 4-Fluorocyclohexadiene-cis,cis-1,2-diol-1-carboxylate in the cytosol. 4-fluorobenzoate,NADH:oxygen oxidoreductase (1,2-hydroxylating) (EC 1.14.12.10), no gene assigned.